EMBL GEMs Thiomicrorhabdus arctica DSM 13458: Methylglyoxal Metabolism
Organism: Thiomicrorhabdus arctica DSM 13458
4 reactions and 4 genes.
The model file names no subsystems; reactions are grouped by the subsystem or pathway that their identifiers have in BiGG, VMH, KEGG or MetaCyc, so a group may be only a fragment of its pathway.

- Dihydroxyacetone phosphate => Methylglyoxal + Phosphate in the cytosol. Methylglyoxal synthase (EC 4.2.3.3), spontaneous (no gene).
- H+ + Methylglyoxal + NADH => D-Lactaldehyde + NAD+ in the cytosol. D-Lactaldehyde:NAD+ 1-oxidoreductase (EC 1.1.1.79), no gene assigned.
- Reduced glutathione + Methylglyoxal => (R)-S-Lactoylglutathione in the cytosol. Lactoylglutathione lyase (EC 4.4.1.5), encoded by WP_019555881.1 or WP_019556187.1.
- H2O + (R)-S-Lactoylglutathione => Reduced glutathione + H+ + D-Lactate in the cytosol. Hydroxyacylglutathione hydrolase (EC 3.1.2.6), encoded by WP_019556339.1 or WP_019556343.1.

Genes: WP_019556339.1, WP_019556343.1, WP_019555881.1, WP_019556187.1